Organism: Lonicera japonica
Source: MapMan bin assignment (PLAZA 5.0)

Genes assigned to this bin (3):
- Lj5A230G43
- Lj4A718G40
- Lj4A737G51

MapMan bin: Protein homeostasis > ubiquitin-proteasome system > ubiquitin-fold protein deconjugation > SUMO deconjugation > protease (SPF)
Identifier: 19.2.3.2.2
Parent bin: Protein homeostasis > ubiquitin-proteasome system > ubiquitin-fold protein deconjugation > SUMO deconjugation
